Molybdopterin biosynthesis in Chitinophaga ginsengisegetis

Class: Cofactor biosynthesis. Proteins placed by automatic annotation (unreviewed entries).

Member: molybdopterin molybdotransferase (EC 2.10.1.1). Genes: SAMN05660461_2545 (A0A1T5NPM3)
  adenylyl-molybdopterin + molybdate = Mo-molybdopterin + AMP + H(+) [RHEA:35047]
Member: GTP 3',8-cyclase (EC 4.1.99.22). Genes: SAMN05660461_2551 (A0A1T5NQI4)
  GTP + AH2 + S-adenosyl-L-methionine = (8S)-3',8-cyclo-7,8-dihydroguanosine 5'-triphosphate + 5'-deoxyadenosine + L-methionine + A + H(+) [RHEA:49576]
Member: cyclic pyranopterin monophosphate synthase (EC 4.6.1.17). Genes: SAMN05660461_2546 (A0A1T5NQ90)
  (8S)-3',8-cyclo-7,8-dihydroguanosine 5'-triphosphate = cyclic pyranopterin phosphate + diphosphate [RHEA:49580]
